AGORA2 Proteus vulgaris FDAARGOS 366: Reactions with no subsystem
Organism: Proteus vulgaris FDAARGOS 366
1 reaction.

1. bio1
   0.0030965 10-Formyltetrahydrofolate + 0.0030965 2-Demethylmenaquinone 8 + 0.0030965 5-Methyltetrahydrofolate + 0.0030965 acyl carrier protein + 0.025011 Peptidoglycan polymer (n subunits) + 0.0030965 Adenosylcobalamin + 0.42793 L-alanine + 0.0030965 S-Adenosyl-L-methionine + 0.2467 L-arginine + 0.20083 L-asparagine + 0.20083 L-aspartate + 40.1102 ATP + 0.0030965 calcium(2+) + 0.0030965 Chloride + 0.010648 cardiolipin (tetraoctadecanoyl, n-C18:0) + 0.010648 cardiolipin (14-methyl-hexadecanoyl, anteiso-C17) + 0.010648 cardiolipin (15-methyl-hexadecanoyl, iso-C17) + 0.0030965 CoA + 0.0030965 Co2+ + 0.025011 core oligosaccharide lipid A + 0.084104 CTP + 0.0030965 Cu2+ + 0.076147 L-cysteine + 0.019893 dATP + 0.012153 dCTP + 0.012153 dGTP + DNA replication + 0.02504 dTDP-L-rhamnose + 0.019893 dTTP + 0.0030965 FAD + 0.0030965 Fe2+ + 0.0030965 Fe3+ + 0.21909 L-glutamine + 0.21909 L-glutamate + 0.50987 Glycine + 0.0030965 Reduced glutathione + 0.13541 GTP + 35.5403 H2O + 0.079264 L-histidine + 0.2418 L-isoleucine + 0.0030965 potassium + 0.02504 KDO(2)-lipid IV(A) with laurate + 0.37539 L-leucine + 0.28544 L-lysine + 0.1278 L-methionine + 0.0030965 magnesium + 0.0030965 Mn2+ + 0.0030965 Menaquinone 8 + 0.0030965 NAD+ + 0.0030965 NADP+ + 0.010648 phosphatidylethanolamine (dioctadecanoyl, n-C18:0) + 0.010648 Phosphatidylethanolamine (14-methyl-hexadecanoyl, anteiso-C17) + 0.010648 Phosphatidylethanolamine (15-methyl-hexadecanoyl, iso-C17) + 0.010648 Phosphatidylglycerol (dioctadecanoyl, n-C18:0) + 0.010648 Phosphatidylglycerol (14-methyl-hexadecanoyl, anteiso-C17) + 0.010648 Phosphatidylglycerol (15-methyl-hexadecanoyl, iso-C17) + 0.15452 L-phenylalanine + 0.0030965 Protoheme + 0.18435 L-proline + Protein biosynthesis + 0.0030965 Putrescine + 0.0030965 Pyridoxal 5-phosphate + 0.0030965 Ubiquinone-8 + 0.0030965 Riboflavin + RNA transcription + 0.17946 L-serine + 0.0030965 Siroheme + 0.0030965 sulfate + 0.0030965 Spermidine + 0.0030965 5,6,7,8-Tetrahydrofolate + 0.0030965 Thiamine diphosphate + 0.21107 L-threonine + 0.047202 L-tryptophan + 0.12068 L-tyrosine + 0.025011 Undecaprenyl diphosphate + 0.090832 UTP + 0.35223 L-valine + 0.0030965 Zinc → 0.025011 Peptidoglycan polymer (n-1 subunits) + 40 ADP + 0.0030965 apoprotein + Produced biomass + 0.0030965 Cobinamide + 0.0030965 5,6-Dimethylbenzimidazole + 40 H+ + 39.9969 phosphate + 0.48461 Diphosphate  (cytoplasm)